Organism: Olea europaea
Source: MapMan bin assignment (PLAZA 5.0)

Genes assigned to this bin (2):
- Oeu001665.1
- Oeu001657.1

MapMan bin: RNA biosynthesis > organelle machinery > RNA polymerase activities > plastid-encoded RNA polymerase (PEP) complex > regulatory co-factor components > component PRIN2
Identifier: 15.6.1.2.3.9
Parent bin: RNA biosynthesis > organelle machinery > RNA polymerase activities > plastid-encoded RNA polymerase (PEP) complex > regulatory co-factor components
